1-deoxy-D-xylulose 5-phosphate biosynthesis in Leifsonia xyli subsp. cynodontis DSM 46306

Class: Metabolic intermediate biosynthesis. Proteins placed by automatic annotation (unreviewed entries).

Sub-pathway: 1-deoxy-D-xylulose 5-phosphate from D-glyceraldehyde 3-phosphate and pyruvate
Step 1 of 1: 1-deoxy-D-xylulose-5-phosphate synthase (EC 2.2.1.7). Genes: dxs (O159_11200, U3P4G4)
  D-glyceraldehyde 3-phosphate + pyruvate + H(+) = 1-deoxy-D-xylulose 5-phosphate + CO2 [RHEA:12605]
